Multi-process regulation > RAM (Regulation of Ace2 and Morphogenesis) signalling > protein kinase component (NDR)
Quercus lobata, MapMan bin assignment (PLAZA 5.0)

Identifier: 27.12.1
Parent bin: Multi-process regulation > RAM (Regulation of Ace2 and Morphogenesis) signalling

Genes assigned to this bin (6):
QL09p039686, QL02p004744, LOC115969256, LOC115989483, LOC115994355, LOC115976080
